Organism: Elaeis guineensis
Source: MapMan bin assignment (PLAZA 5.0)

Component STN1 (1):
p5.00_sc00004_p0011

Component CTC1 (1):
p5.00_sc00005_p0125

MapMan bin: Cell cycle organisation > DNA replication > telomere replication > telomere integrity maintenance complex
Identifier: 13.2.5.2
Parent bin: Cell cycle organisation > DNA replication > telomere replication
Child terms with annotated genes: Cell cycle organisation > DNA replication > telomere replication > telomere integrity maintenance complex > component STN1 (1); Cell cycle organisation > DNA replication > telomere replication > telomere integrity maintenance complex > component CTC1 (1)
